Organism: Lupinus albus
Source: MapMan bin assignment (PLAZA 5.0)

Genes assigned to this bin (6):
Lalb_Chr05g0223701, Lalb_Chr05g0223711, Lalb_Chr09g0331901, Lalb_Chr16g0390881, Lalb_Chr19g0123871, Lalb_Chr24g0393751

MapMan bin: Lipid metabolism > glycerolipid biosynthesis > phosphatidylethanolamine > CDP-ethanolamine pathway > CTP:phosphorylethanolamine cytidylyltransferase
Identifier: 5.2.4.1.3
Parent bin: Lipid metabolism > glycerolipid biosynthesis > phosphatidylethanolamine > CDP-ethanolamine pathway
